Organism: Athalassotoga saccharophila NAS-01, genome GCF_009936215.1 (Thermotogota); 17 of 23 orthologous groups of one pathway present.

- AroGA, 3-deoxy-D-arabino-heptulosonate 7-phosphate (DAHP) synthase (COG2876; EC 2.5.1.54): ATHSA_RS04815 (WP_161848007.1, 335 aa)
- AroB, 3-dehydroquinate synthetase (COG0337; EC 4.2.3.4): ATHSA_RS03870 (WP_232060129.1, 322 aa), ATHSA_RS04800 (WP_161848004.1, 480 aa)
- AroQ, 3-dehydroquinate dehydratase (COG0757; EC 4.2.1.10): ATHSA_RS08090 (WP_161848596.1, 142 aa)
- AroE, Shikimate 5-dehydrogenase (COG0169; EC 1.1.1.25): ATHSA_RS08080 (WP_161848594.1, 259 aa)
- AroK, Shikimate kinase (COG0703; EC 2.7.1.71): ATHSA_RS04800 (WP_161848004.1, 480 aa)
- AroA, 5-enolpyruvylshikimate-3-phosphate synthase (COG0128; EC 2.5.1.19): ATHSA_RS04810 (WP_161848006.1, 417 aa)
- AroC, Chorismate synthase (COG0082; EC 4.2.3.5): ATHSA_RS04805 (WP_161848005.1, 365 aa)
- AroH, Chorismate mutase AroH (COG4401; EC 5.4.99.5): ATHSA_RS08095 (WP_161848597.1, 112 aa)
- TyrA, Prephenate dehydrogenase (COG0287; EC 1.3.1.12): ATHSA_RS08085 (WP_161848595.1, 233 aa)
- TrpE, Anthranilate/para-aminobenzoate synthases component I (COG0147): ATHSA_RS04825 (WP_161848009.1, 471 aa)
- PabA, Anthranilate/para-aminobenzoate synthase component II (glutamine amidotransferase) (COG0512): ATHSA_RS04820 (WP_161848008.1, 189 aa)
- TrpD, Anthranilate phosphoribosyltransferase glycosyltransferase domain (COG0547; EC 2.4.2.18): ATHSA_RS04850 (WP_161848014.1, 336 aa)
- TrpF, Phosphoribosylanthranilate isomerase (COG0135; EC 5.3.1.24): ATHSA_RS04840 (WP_161848012.1, 201 aa)
- TrpC, Indole-3-glycerol phosphate synthase (COG0134; EC 4.1.1.48): ATHSA_RS04845 (WP_161848013.1, 253 aa)
- TrpA, Tryptophan synthase alpha chain (COG0159; EC 4.2.1.20): ATHSA_RS04830 (WP_161848010.1, 264 aa)
- TrpB, Tryptophan synthase beta chain (COG0133; EC 4.2.1.20): ATHSA_RS04835 (WP_161848011.1, 391 aa)
- TrpB2, Predicted alternative tryptophan synthase beta-subunit (paralog of TrpB) (COG1350; EC 4.2.1.20): ATHSA_RS04540 (WP_161847958.1, 424 aa)
Not found in this genome: AroG1 (COG0722), AroG2 (COG3200), AroD (COG0710), AroK2 (COG1685), PheA (COG1605), PheA2 (COG0077)

Pathway or system: Aromatic amino acid biosynthesis.
